Vitamin B6 metabolism in Lelliottia amnigena
Subsystem of Lelliottia_amnigena_S43_bc43__testmultiplegenomes_RAST_fbamodel_SEED_model (TheMEMOLab/SalmonMicrobialGenomeAtlas_SMGA), a genome-scale metabolic model of Lelliottia amnigena. It holds 12 reactions and 24 genes.
The model file names no subsystems; reactions are grouped by the subsystem or pathway that their identifiers have in BiGG, VMH, KEGG or MetaCyc, so a group may be only a fragment of its pathway.

reaction | equation | compartment | EC | gene rule | PMID
rxn04070_c0: pyridoxine 5'-phosphate synthase | 1-deoxy-D-xylulose5-phosphate + 3-Amino-2-oxopropyl phosphate -> 2 H2O + Phosphate + H+ + Pyridoxine phosphate | cytosol_0 | 2.6.99.2 | Lelliottia_amnigena_S43_bc43__testmultiplegenomes.RAST.CDS.2848 | -
rxn00209_c0: Pyridoxine 5-phosphate:oxygen oxidoreductase (deaminating) | O2 + Pyridoxine phosphate -> Pyridoxal phosphate + H2O2 | cytosol_0 | 1.4.3.5 | Lelliottia_amnigena_S43_bc43__testmultiplegenomes.RAST.CDS.7731 | -
rxn00123_c0: pyridoxal-5'-phosphate phosphohydrolase | H2O + Pyridoxal phosphate -> Phosphate + Pyridoxal | cytosol_0 | 3.1.3.74 | (Lelliottia_amnigena_S43_bc43__testmultiplegenomes.RAST.CDS.6548 or Lelliottia_amnigena_S43_bc43__testmultiplegenomes.RAST.CDS.6547) or (Lelliottia_amnigena_S43_bc43__testmultiplegenomes.RAST.CDS.5176 or Lelliottia_amnigena_S43_bc43__testmultiplegenomes.RAST.CDS.4811 or Lelliottia_amnigena_S43_bc43__testmultiplegenomes.RAST.CDS.4812) or (Lelliottia_amnigena_S43_bc43__testmultiplegenomes.RAST.CDS.6154 or Lelliottia_amnigena_S43_bc43__testmultiplegenomes.RAST.CDS.6155 or Lelliottia_amnigena_S43_bc43__testmultiplegenomes.RAST.CDS.6156) | -
rxn01249_c0: Pyridoxine:NADP+ 4-oxidoreductase | NADP + Pyridoxol <-> NADPH + H+ + Pyridoxal | cytosol_0 | 1.1.1.65 | Lelliottia_amnigena_S43_bc43__testmultiplegenomes.RAST.CDS.7857 or Lelliottia_amnigena_S43_bc43__testmultiplegenomes.RAST.CDS.7858 or Lelliottia_amnigena_S43_bc43__testmultiplegenomes.RAST.CDS.7859 | -
rxn00124_c0: ATP:pyridoxal 5'-phosphotransferase | ATP + Pyridoxal -> ADP + Pyridoxal phosphate + H+ | cytosol_0 | 2.7.1.35 | Lelliottia_amnigena_S43_bc43__testmultiplegenomes.RAST.CDS.2648 or Lelliottia_amnigena_S43_bc43__testmultiplegenomes.RAST.CDS.7735 or Lelliottia_amnigena_S43_bc43__testmultiplegenomes.RAST.CDS.2647 or Lelliottia_amnigena_S43_bc43__testmultiplegenomes.RAST.CDS.7734 | -
rxn01331_c0: D-erythrose 4-phosphate:NAD+ oxidoreductase | H2O + NAD + D-Erythrose4-phosphate -> NADH + 2 H+ + 4-Phosphoerythronate | cytosol_0 | 1.2.1.72 | Lelliottia_amnigena_S43_bc43__testmultiplegenomes.RAST.CDS.3490 or Lelliottia_amnigena_S43_bc43__testmultiplegenomes.RAST.CDS.3489 | -
rxn03951_c0: NAD-dependent threonine 4-phosphate dehydrogenase | NAD + 4-(Phosphonooxy)-threonine <-> NADH + H+ + 2-Amino-3-oxo-4-phosphonooxybutyrate | cytosol_0 | 1.1.1.262 | Lelliottia_amnigena_S43_bc43__testmultiplegenomes.RAST.CDS.5593 | -
rxn03446_c0: O-Phospho-4-hydroxy-L-threonine phospho-lyase (adding water) | H2O + 4-(Phosphonooxy)-threonine -> Phosphate + 4-Hydroxy-L-threonine | cytosol_0 | 4.2.3.1 | Lelliottia_amnigena_S43_bc43__testmultiplegenomes.RAST.CDS.5545 or Lelliottia_amnigena_S43_bc43__testmultiplegenomes.RAST.CDS.5546 | -
rxn01396_c0: ATP pyridoxine 5 phosphotransferase | ATP + Pyridoxol -> ADP + H+ + Pyridoxine phosphate | cytosol_0 | 2.7.1.-, 2.7.1.35 | Lelliottia_amnigena_S43_bc43__testmultiplegenomes.RAST.CDS.7734 or Lelliottia_amnigena_S43_bc43__testmultiplegenomes.RAST.CDS.2647 or Lelliottia_amnigena_S43_bc43__testmultiplegenomes.RAST.CDS.2648 or Lelliottia_amnigena_S43_bc43__testmultiplegenomes.RAST.CDS.7735 | -
rxn01807_c0: ATP:pyridoxal 5'-phosphotransferase | ATP + PM -> ADP + H+ + Pyridoxamine phosphate | cytosol_0 | 2.7.1.35 | Lelliottia_amnigena_S43_bc43__testmultiplegenomes.RAST.CDS.7734 or Lelliottia_amnigena_S43_bc43__testmultiplegenomes.RAST.CDS.2647 or Lelliottia_amnigena_S43_bc43__testmultiplegenomes.RAST.CDS.7735 or Lelliottia_amnigena_S43_bc43__testmultiplegenomes.RAST.CDS.2648 | -
rxn00208_c0: Pyridoxamine-5'-phosphate:oxygen oxidoreductase (deaminating) | H2O + O2 + Pyridoxamine phosphate -> NH3 + Pyridoxal phosphate + H2O2 | cytosol_0 | 1.4.3.5 | Lelliottia_amnigena_S43_bc43__testmultiplegenomes.RAST.CDS.7731 | -
rxn03445_c0: O-Phospho-4-hydroxy-L-threonine:2-oxoglutarate aminotransferase | 2-Oxoglutarate + 4-(Phosphonooxy)-threonine <-> L-Glutamate + 2-Oxo-3-hydroxy-4-phosphobutanoate | cytosol_0 | 2.6.1.52 | Lelliottia_amnigena_S43_bc43__testmultiplegenomes.RAST.CDS.6973 or Lelliottia_amnigena_S43_bc43__testmultiplegenomes.RAST.CDS.6972 | -